L-rhamnose degradation in Stieleria marina

Class: Carbohydrate degradation. Proteins placed by automatic annotation (unreviewed entries).

Sub-pathway: glycerone phosphate from L-rhamnose
Step 1 of 3: L-rhamnose isomerase (EC 5.3.1.14). Genes: rhaA (K239x_21380, A0A517NSU1)
  L-rhamnopyranose = L-rhamnulose [RHEA:23160]
